Multi-process regulation > ppGpp (hyperphosphorylated guanylate) signalling
Chlamydomonas reinhardtii, MapMan bin assignment (PLAZA 5.0)

Identifier: 27.13
Parent bin: Multi-process regulation
Child terms with annotated genes: Multi-process regulation > ppGpp (hyperphosphorylated guanylate) signalling > bifunctional ppGpp synthetase and hydrolase (RSH) (1)

Multi-process regulation > ppGpp (hyperphosphorylated guanylate) signalling > bifunctional ppGpp synthetase and hydrolase (RSH) (1):
- CHLRE_03g159800v5 (uncharacterized protein)
